Thiamine diphosphate biosynthesis in Microbispora bryophytorum

Class: Cofactor biosynthesis. Proteins placed by automatic annotation (unreviewed entries).

Sub-pathway: 4-amino-2-methyl-5-diphosphomethylpyrimidine from 5-amino-1-(5-phospho-D-ribosyl)imidazole
Step 2 of 3: hydroxymethylpyrimidine kinase (EC 2.7.1.49); phosphooxymethylpyrimidine kinase (EC 2.7.4.7). Genes: thiD (GCM10011574_50450, A0A8H9H7S3)
  4-amino-5-hydroxymethyl-2-methylpyrimidine + ATP = 4-amino-2-methyl-5-(phosphooxymethyl)pyrimidine + ADP + H(+) [RHEA:23096]
  4-amino-2-methyl-5-(phosphooxymethyl)pyrimidine + ATP = 4-amino-2-methyl-5-(diphosphooxymethyl)pyrimidine + ADP [RHEA:19893]

Sub-pathway: thiamine phosphate from 4-amino-2-methyl-5-diphosphomethylpyrimidine and 4-methyl-5-(2-phosphoethyl)-thiazole
Step 1 of 1: thiamine phosphate synthase (EC 2.5.1.3). Genes: thiE (GCM10011574_29550, A0A8H9LB62)
  4-methyl-5-(2-phosphooxyethyl)-thiazole + 4-amino-2-methyl-5-(diphosphooxymethyl)pyrimidine + H(+) = thiamine phosphate + diphosphate [RHEA:22328]
  2-(2-carboxy-4-methylthiazol-5-yl)ethyl phosphate + 4-amino-2-methyl-5-(diphosphooxymethyl)pyrimidine + 2 H(+) = thiamine phosphate + CO2 + diphosphate [RHEA:47848]
  2-[(2R,5Z)-2-carboxy-4-methylthiazol-5(2H)-ylidene]ethyl phosphate + 4-amino-2-methyl-5-(diphosphooxymethyl)pyrimidine + 2 H(+) = thiamine phosphate + CO2 + diphosphate [RHEA:47844]

Sub-pathway: thiamine diphosphate from thiamine phosphate
Step 1 of 1: thiamine-phosphate kinase (EC 2.7.4.16). Genes: thiL (GCM10011574_50430, A0A8H9H2A3)
  thiamine phosphate + ATP = thiamine diphosphate + ADP [RHEA:15913]

Not placed at a step:
Member: glycine oxidase (EC 1.4.3.19). Genes: thiO (GCM10011574_29510, A0A8H9LA87)
  glycine + O2 + H2O = glyoxylate + H2O2 + NH4(+) [RHEA:11532]
Member: tRNA uracil 4-sulfurtransferase (EC 2.8.1.4). Genes: thiI (GCM10011574_29310, A0A8H9GYS2)
  [ThiI sulfur-carrier protein]-S-sulfanyl-L-cysteine + a uridine in tRNA + 2 reduced [2Fe-2S]-[ferredoxin] + ATP + H(+) = [ThiI sulfur-carrier protein]-L-cysteine + a 4-thiouridine in tRNA + 2 oxidized [2Fe-2S]-[ferredoxin] + AMP + diphosphate [RHEA:24176]
  [ThiS sulfur-carrier protein]-C-terminal Gly-Gly-AMP + S-sulfanyl-L-cysteinyl-[cysteine desulfurase] + AH2 = [ThiS sulfur-carrier protein]-C-terminal-Gly-aminoethanethioate + L-cysteinyl-[cysteine desulfurase] + A + AMP + 2 H(+) [RHEA:43340]
Member: thiazole synthase (EC 2.8.1.10). Genes: thiG (GCM10011574_29490, A0A8H9GYM3)
  [ThiS sulfur-carrier protein]-C-terminal-Gly-aminoethanethioate + 2-iminoacetate + 1-deoxy-D-xylulose 5-phosphate = [ThiS sulfur-carrier protein]-C-terminal Gly-Gly + 2-[(2R,5Z)-2-carboxy-4-methylthiazol-5(2H)-ylidene]ethyl phosphate + 2 H2O + H(+) [RHEA:26297]
Member: aminopyrimidine aminohydrolase (EC 3.5.99.2). Genes: GCM10011574_36740 (A0A8H9LH95)
  4-amino-5-aminomethyl-2-methylpyrimidine + H2O = 4-amino-5-hydroxymethyl-2-methylpyrimidine + NH4(+) [RHEA:31799]
  thiamine + H2O = 5-(2-hydroxyethyl)-4-methylthiazole + 4-amino-5-hydroxymethyl-2-methylpyrimidine + H(+) [RHEA:17509]
